Pathway: Fructose and mannose metabolism - Limosilactobacillus vaginalis
KEGG pathway lva00051
Organism: Limosilactobacillus vaginalis (Prokaryotes > Bacteria > Bacilli > Limosilactobacillus)
The steps and any description are KEGG's general ones. This genome's genes are matched to them by orthology.
Class: Metabolism > Carbohydrate metabolism

Reactions:
D-Fructose 6-phosphate <=> D-Mannose 6-phosphate. D-Mannose 6-phosphate <=> D-Fructose 6-phosphate (R00772, EC 5.3.1.8). Catalysed by mannose-6-phosphate isomerase: manA (LV515_04200).
D-Fructose => D-Fructose 6-phosphate. ATP + D-Fructose <=> ADP + D-Fructose 6-phosphate (R00760, EC 2.7.1.4). Catalysed by fructokinase: LV515_00860.
D-Glyceraldehyde 3-phosphate <=> Glycerone phosphate (R01015, EC 5.3.1.1). Catalysed by triosephosphate isomerase (TIM): LV515_01935, LV515_04105.
